Organism: Agrilutibacter terrestris. Proteins placed by automatic annotation (unreviewed entries).

Other members. Genes: efp (H8B22_13355, A0A7H0FWM7)

Pathway: polypeptide chain elongation (protein biosynthesis) in Agrilutibacter terrestris.
